# Pentose and glucuronate interconversions - Spirosoma foliorum
KEGG pathway sfol00040
Organism: Spirosoma foliorum (Prokaryotes > Bacteria > Bacteroidota > Spirosoma)
The steps and any description are KEGG's general ones. This genome's genes are matched to them by orthology.
Class: Metabolism > Carbohydrate metabolism

[Galacturonate degradation, bacteria, galacturonate => pyruvate + glyceraldehyde-3P (module M00631, complete in this genome)]
1. D-Galacturonate <=> D-Tagaturonate (R01983, EC 5.3.1.12). Catalysed by glucuronate isomerase: uxaC (H3H32_05065), uxaC (H3H32_05225).
2. D-Tagaturonate => D-Altronate. D-Altronate + NAD+ <=> D-Tagaturonate + NADH + H+ (R02555, EC 1.1.1.58). Catalysed by tagaturonate reductase: H3H32_05075, H3H32_05205.
3. D-Altronate => 2-Dehydro-3-deoxy-D-gluconate. D-Altronate <=> 2-Dehydro-3-deoxy-D-gluconate + H2O (R01540, EC 4.2.1.7). Catalysed by altronate hydrolase: H3H32_05070, H3H32_21025.
4. 2-Dehydro-3-deoxy-D-gluconate <=> 2-Dehydro-3-deoxy-6-phospho-D-gluconate. ATP + 2-Dehydro-3-deoxy-D-gluconate <=> ADP + 2-Dehydro-3-deoxy-6-phospho-D-gluconate (R01541, EC 2.7.1.45). Catalysed by 2-dehydro-3-deoxygluconokinase: H3H32_05060, H3H32_05210.
5. 2-Dehydro-3-deoxy-6-phospho-D-gluconate <=> Pyruvate + D-Glyceraldehyde 3-phosphate. 2-Dehydro-3-deoxy-6-phospho-D-gluconate <=> D-Glyceraldehyde 3-phosphate + Pyruvate (R05605, EC 4.1.2.14). Catalysed by 2-dehydro-3-deoxyphosphogluconate aldolase / (4S)-4-hydroxy-2-oxoglutarate aldolase: H3H32_05055, H3H32_18955.

[Further reactions]
* UDP-glucose <=> UDP-glucuronate. UDP-glucose + H2O + 2 NAD+ <=> UDP-glucuronate + 2 NADH + 2 H+ (R00286, EC 1.1.1.22). Catalysed by UDPglucose 6-dehydrogenase: H3H32_23505.
* beta-D-Glucuronoside => D-Glucuronate. H2O + beta-D-Glucuronoside <=> D-Glucuronate + Alcohol (R01478, EC 3.2.1.31). Catalysed by beta-glucuronidase: H3H32_30620.
* Xylitol <=> D-Xylulose. Xylitol + NAD+ <=> D-Xylulose + NADH + H+ (R01896, EC 1.1.1.14). Catalysed by L-iditol 2-dehydrogenase: H3H32_02955, H3H32_25100.
* D-Xylulose <=> D-Xylulose 5-phosphate. ATP + D-Xylulose <=> ADP + D-Xylulose 5-phosphate (R01639, EC 2.7.1.17). Catalysed by xylulokinase: H3H32_00185, H3H32_31740, H3H32_37025.
* Pectin => Pectate. Pectin + n H2O <=> n Methanol + Pectate (R02362, EC 3.1.1.11). Catalysed by pectinesterase: H3H32_26040.
* D-Glucose 1-phosphate => UDP-glucose. UTP + D-Glucose 1-phosphate <=> Diphosphate + UDP-glucose (R00289, EC 2.7.7.9). Catalysed by UTP--glucose-1-phosphate uridylyltransferase: galU (H3H32_00450), H3H32_02810.
* D-Glucuronate <=> D-Fructuronate (R01482, EC 5.3.1.12). Catalysed by glucuronate isomerase: uxaC.
* D-Mannonate <=> 2-Dehydro-3-deoxy-D-gluconate. D-Mannonate <=> 2-Dehydro-3-deoxy-D-gluconate + H2O (R05606, EC 4.2.1.8). Catalysed by mannonate dehydratase: uxuA (H3H32_05220), uxuA (H3H32_34450); mannonate dehydratase: H3H32_06915, H3H32_18195, H3H32_18990.
* L-Gulonate <=> D-Fructuronate. L-Gulonate + NAD+ <=> D-Fructuronate + NADH + H+ (R10848, EC 1.1.1.380). Catalysed by L-gulonate 5-dehydrogenase: H3H32_09450.
* 2-Dehydro-3-deoxy-D-xylonate => 2,5-Dioxopentanoate. 2-Dehydro-3-deoxy-D-xylonate <=> 2,5-Dioxopentanoate + H2O (R09186, EC 4.2.1.141). Catalysed by 2-dehydro-3-deoxy-D-arabinonate dehydratase: H3H32_19005.
* 2,5-Dioxopentanoate => 2-Oxoglutarate. 2,5-Dioxopentanoate + NADP+ + H2O <=> 2-Oxoglutarate + NADPH + H+ (R00264, EC 1.2.1.26). Catalysed by 2,5-dioxopentanoate dehydrogenase: H3H32_20960.
* D-Xylose <=> D-Xylulose (R01432, EC 5.3.1.5). Catalysed by xylose isomerase: xylA (H3H32_31745).
* Xylitol => D-Xylose. Xylitol + Oxygen <=> D-Xylose + Hydrogen peroxide (R07152, EC 1.1.3.41). Catalysed by alditol oxidase: H3H32_33550.
* 5-Dehydro-4-deoxy-D-glucuronate <=> (4S)-4,6-Dihydroxy-2,5-dioxohexanoate (R04383, EC 5.3.1.17). Catalysed by 4-deoxy-L-threo-5-hexosulose-uronate ketol-isomerase: kduI (H3H32_18760).
* 4-Deoxy-L-threo-hex-4-enopyranuronate <=> 5-Dehydro-4-deoxy-D-glucuronate (R13196, EC 4.2.99.25). Catalysed by unsaturated pyranuronate lyase: H3H32_15860.
* 2-Dehydro-3-deoxy-D-gluconate <=> (4S)-4,6-Dihydroxy-2,5-dioxohexanoate. 2-Dehydro-3-deoxy-D-gluconate + NAD+ <=> (4S)-4,6-Dihydroxy-2,5-dioxohexanoate + NADH + H+ (R01542, EC 1.1.1.127). Catalysed by 2-dehydro-3-deoxy-D-gluconate 5-dehydrogenase: H3H32_04655.
* D-Ribulose 5-phosphate <=> D-Xylulose 5-phosphate (R01529, EC 5.1.3.1). Catalysed by ribulose-phosphate 3-epimerase: H3H32_14060.
* D-Ribulose <=> D-Ribulose 5-phosphate. ATP + D-Ribulose <=> ADP + D-Ribulose 5-phosphate (R01526, EC 2.7.1.16). Catalysed by L-ribulokinase: H3H32_05005.
* L-Arabinose <=> L-Ribulose (R01761, EC 5.3.1.4). Catalysed by L-arabinose isomerase: H3H32_01280, araA (H3H32_05000).
* L-Ribulose <=> L-Ribulose 5-phosphate. ATP + L-Ribulose <=> ADP + L-Ribulose 5-phosphate (R02439, EC 2.7.1.16). Catalysed by L-ribulokinase: H3H32_05005.
* L-Ribulose 5-phosphate <=> L-Xylulose 5-phosphate (R03244, EC 5.1.3.22). Catalysed by L-ribulose-5-phosphate 3-epimerase: H3H32_29990.
* L-Ribulose 5-phosphate <=> D-Xylulose 5-phosphate (R05850, EC 5.1.3.4). Catalysed by L-ribulose-5-phosphate 4-epimerase: H3H32_04990.

[Other genes on the map]
* H3H32_00445: GHMP kinase [K07031; EC 2.7.1.168]

[Modules complete in this genome]
* Galacturonate degradation, bacteria, galacturonate => pyruvate + glyceraldehyde-3P (M00631)
